Pathway: Pyruvate metabolism - Pragia fontium
KEGG pathway pfq00620
Organism: Pragia fontium (Prokaryotes > Bacteria > Enterobacteria > Pragia)
Genes are placed on KEGG's reference pathway by orthology. The organism may not use every step.
Class: Metabolism > Carbohydrate metabolism

[Pyruvate oxidation, pyruvate => acetyl-CoA (module M00307, complete in this genome)]
1) Pyruvate + Thiamin diphosphate => 2-(alpha-Hydroxyethyl)thiamine diphosphate. Pyruvate + Thiamin diphosphate <=> 2-(alpha-Hydroxyethyl)thiamine diphosphate + CO2 (R00014, EC 1.2.4.1). Catalysed by pyruvate dehydrogenase E1 component: aceE (QQ39_04590).
2) 2-(alpha-Hydroxyethyl)thiamine diphosphate + Enzyme N6-(lipoyl)lysine <=> [Dihydrolipoyllysine-residue acetyltransferase] S-acetyldihydrolipoyllysine + Thiamin diphosphate (R03270, EC 1.2.4.1). Catalysed by pyruvate dehydrogenase E1 component: aceE.
3) [Dihydrolipoyllysine-residue acetyltransferase] S-acetyldihydrolipoyllysine <=> Acetyl-CoA + Enzyme N6-(dihydrolipoyl)lysine. Acetyl-CoA + Enzyme N6-(dihydrolipoyl)lysine <=> CoA + [Dihydrolipoyllysine-residue acetyltransferase] S-acetyldihydrolipoyllysine (R02569, EC 2.3.1.12). Catalysed by pyruvate dehydrogenase E2 component (dihydrolipoyllysine-residue acetyltransferase): aceF (QQ39_04595).
  Alternative to steps 1-3: Pyruvate => Acetyl-CoA. Pyruvate + CoA + NAD+ <=> Acetyl-CoA + CO2 + NADH + H+ (R00209, EC 1.2.1.104). Catalysed by pyruvate dehydrogenase E1 component: aceE; dihydrolipoyl dehydrogenase: QQ39_16700, QQ39_04600; pyruvate dehydrogenase E2 component (dihydrolipoyllysine-residue acetyltransferase): aceF. Alternatively: 2 Reduced ferredoxin + Acetyl-CoA + CO2 + 2 H+ <=> 2 Oxidized ferredoxin + Pyruvate + CoA (R01196, EC 1.2.7.1). Catalysed by pyruvate-ferredoxin/flavodoxin oxidoreductase: QQ39_08560. Alternatively: Pyruvate + CoA + Oxidized flavodoxin <=> Acetyl-CoA + CO2 + Reduced flavodoxin (R10866, EC 1.2.8.1). Catalysed by pyruvate-ferredoxin/flavodoxin oxidoreductase: QQ39_08560.
4) Enzyme N6-(dihydrolipoyl)lysine <=> Enzyme N6-(lipoyl)lysine. Enzyme N6-(dihydrolipoyl)lysine + NAD+ <=> Enzyme N6-(lipoyl)lysine + NADH + H+ (R07618, EC 1.8.1.4). Catalysed by dihydrolipoyl dehydrogenase: QQ39_16700, QQ39_04600.

[Phosphate acetyltransferase-acetate kinase pathway, acetyl-CoA => acetate (module M00579, complete in this genome)]
1) Acetyl-CoA <=> Acetyl phosphate. Acetyl-CoA + Orthophosphate <=> CoA + Acetyl phosphate (R00230, EC 2.3.1.8). Catalysed by phosphate acetyltransferase: QQ39_12185; putative phosphotransacetylase: QQ39_10960.
2) Acetyl phosphate <=> Acetate. ATP + Acetate <=> ADP + Acetyl phosphate (R00315, EC 2.7.2.1). Catalysed by acetate kinase: QQ39_12180.

[CAM (Crassulacean acid metabolism), dark (module M00168, complete in this genome)]
1) Phosphoenolpyruvate + CO2 => Oxaloacetate. Orthophosphate + Oxaloacetate <=> H2O + Phosphoenolpyruvate + CO2 (R00345, EC 4.1.1.31). Catalysed by phosphoenolpyruvate carboxylase: QQ39_16740.
2) Oxaloacetate <=> (S)-Malate. (S)-Malate + NAD+ <=> Oxaloacetate + NADH + H+ (R00342, EC 1.1.1.37). Catalysed by malate dehydrogenase: QQ39_02305.

[Further reactions]
  (S)-Malate <=> Pyruvate + CO2. (S)-Malate + NADP+ <=> Pyruvate + CO2 + NADPH + H+ (R00216, EC 1.1.1.40). Catalysed by malate dehydrogenase (oxaloacetate-decarboxylating)(NADP+): QQ39_00510.
  Pyruvate <=> Phosphoenolpyruvate. ATP + Pyruvate + H2O <=> AMP + Phosphoenolpyruvate + Orthophosphate (R00199, EC 2.7.9.2). Catalysed by pyruvate, water dikinase: QQ39_08525.
  Phosphoenolpyruvate => Pyruvate. ATP + Pyruvate <=> ADP + Phosphoenolpyruvate (R00200, EC 2.7.1.40). Catalysed by pyruvate kinase: QQ39_09970, QQ39_09375.
  Acetyl phosphate => Acetate. Acetyl phosphate + H2O <=> Acetate + Orthophosphate (R00317, EC 3.6.1.7). Catalysed by acylphosphatase: QQ39_01935.
  Acetyl-CoA + Formate <=> Pyruvate. Acetyl-CoA + Formate <=> CoA + Pyruvate (R00212, EC 2.3.1.54). Catalysed by formate C-acetyltransferase: QQ39_11455.
  Acetate <=> Acetyl adenylate. ATP + Acetate <=> Diphosphate + Acetyl adenylate (R00316, EC 6.2.1.1). Catalysed by acetyl-CoA synthetase: QQ39_16580.
  Acetyl adenylate <=> Acetyl-CoA. Acetyl adenylate + CoA <=> AMP + Acetyl-CoA (R00236, EC 6.2.1.1). Catalysed by acetyl-CoA synthetase: QQ39_16580.
  Acetyl-CoA => Acetoacetyl-CoA. 2 Acetyl-CoA <=> CoA + Acetoacetyl-CoA (R00238, EC 2.3.1.9). Catalysed by acetyl-CoA C-acetyltransferase: QQ39_16030, QQ39_16145, QQ39_01770.
  (S)-Malate <=> Pyruvate. (S)-Malate + NAD+ <=> Pyruvate + CO2 + NADH + H+ (R00214, EC 1.1.1.38). Catalysed by malate dehydrogenase (oxaloacetate-decarboxylating): QQ39_10920.
  Acetyl-CoA => Malonyl-CoA. ATP + Acetyl-CoA + HCO3- <=> ADP + Orthophosphate + Malonyl-CoA (R00742, EC 6.4.1.2). Catalysed by acetyl-CoA carboxylase, biotin carboxylase subunit: QQ39_15530; acetyl-CoA carboxylase carboxyl transferase subunit alpha: QQ39_13955; acetyl-CoA carboxylase carboxyl transferase subunit beta: QQ39_12230; acetyl-CoA carboxylase biotin carboxyl carrier protein: QQ39_15525.
  Acetyl-CoA <=> Acetate. Acetyl-CoA + Propanoate <=> Acetate + Propanoyl-CoA (R00928, EC 2.8.3.1). Catalysed by propionate CoA-transferase: QQ39_01780.
  Acetyl-CoA => alpha-Isopropylmalate. alpha-Isopropylmalate + CoA <=> Acetyl-CoA + 3-Methyl-2-oxobutanoic acid + H2O (R01213, EC 2.3.3.13). Catalysed by 2-isopropylmalate synthase: QQ39_04405.
  (R)-Lactate => Pyruvate. (R)-Lactate + Acceptor <=> Pyruvate + Reduced acceptor (R00297, EC 1.1.99.6). Catalysed by D-lactate dehydrogenase: QQ39_01460.
  (R)-Lactate <=> Pyruvate. (R)-Lactate + NAD+ <=> Pyruvate + NADH + H+ (R00704, EC 1.1.1.28). Catalysed by D-lactate dehydrogenase: QQ39_08575.
  Oxaloacetate <=> Phosphoenolpyruvate. ATP + Oxaloacetate <=> ADP + Phosphoenolpyruvate + CO2 (R00341, EC 4.1.1.49). Catalysed by phosphoenolpyruvate carboxykinase (ATP): QQ39_01350.
  Phosphoenolpyruvate => Pyruvate. Nucleoside triphosphate + Pyruvate <=> NDP + Phosphoenolpyruvate (R02320, EC 2.7.1.40). Catalysed by pyruvate kinase: QQ39_09970, QQ39_09375.
  (S)-Malate <=> Fumarate. (S)-Malate <=> Fumarate + H2O (R01082, EC 4.2.1.2). Catalysed by fumarate hydratase, class I: QQ39_17110; fumarate hydratase, class II: fumC (QQ39_09410).
  Fumarate => Succinate. Quinone + Succinate <=> Hydroquinone + Fumarate (R02164, EC 1.3.5.1). Catalysed by succinate dehydrogenase flavoprotein subunit: QQ39_01995, QQ39_16080; succinate dehydrogenase iron-sulfur subunit: QQ39_16085, QQ39_01990; succinate dehydrogenase subunit C: QQ39_16090, QQ39_01985; succinate dehydrogenase subunit D: QQ39_16095, QQ39_01980.
  Ethanol <=> Acetaldehyde. Ethanol + NADP+ <=> Acetaldehyde + NADPH + H+ (R00746, EC 1.1.1.2). Catalysed by alcohol dehydrogenase (NADP+): QQ39_14375.
  Acetaldehyde <=> Acetyl-CoA. Acetaldehyde + CoA + NAD+ <=> Acetyl-CoA + NADH + H+ (R00228, EC 1.2.1.10). Catalysed by acetaldehyde dehydrogenase / alcohol dehydrogenase: QQ39_11160.
  Ethanol <=> Acetaldehyde. Ethanol + NAD+ <=> Acetaldehyde + NADH + H+ (R00754, EC 1.1.1.1). Catalysed by S-(hydroxymethyl)glutathione dehydrogenase / alcohol dehydrogenase: QQ39_09785; acetaldehyde dehydrogenase / alcohol dehydrogenase: QQ39_11160; alcohol dehydrogenase: QQ39_00695.
  (R)-S-Lactoylglutathione => (R)-Lactate. (R)-S-Lactoylglutathione + H2O <=> Glutathione + (R)-Lactate (R01736, EC 3.1.2.6). Catalysed by hydroxyacylglutathione hydrolase: QQ39_12745, QQ39_11340.
  (R)-S-Lactoylglutathione <=> Methylglyoxal. (R)-S-Lactoylglutathione <=> Glutathione + Methylglyoxal (R02530, EC 4.4.1.5). Catalysed by lactoylglutathione lyase: QQ39_09120, QQ39_04930.
  Ethanol => Acetaldehyde. Ethanol + Ubiquinone <=> Acetaldehyde + Ubiquinol (R09479, EC 1.1.5.5). Catalysed by alcohol dehydrogenase (quinone), cytochrome c subunit: QQ39_14370, QQ39_15150.

[Other genes on the map]
  QQ39_00610: bifunctional glyoxylate/hydroxypyruvate reductase B [K00090; EC 1.1.1.79, 1.1.1.81, 1.1.1.215]

[Modules complete in this genome]
  Phosphate acetyltransferase-acetate kinase pathway, acetyl-CoA => acetate (M00579)
  CAM (Crassulacean acid metabolism), dark (M00168)
  Pyruvate oxidation, pyruvate => acetyl-CoA (M00307)
